Macrococcus sp. IME1552

Carbohydrate-active enzymes of this genome, by CAZy family (locus or protein name [GenBank protein]).
Taxonomy ID: 1898474
Lineage: cellular organisms; Bacteria; Bacillati; Bacillota; Bacilli; Caryophanales; Staphylococcaceae; Macrococcus; unclassified Macrococcus
Glycoside Hydrolases (GH) in 18 proteins; GlycosylTransferases (GT) in 18 proteins; Carbohydrate Esterases (CE) in 1 proteins; Carbohydrate-Binding Modules (CBM) in 7 proteins

GH1
  BHM04_07750 [ATD31086.1]
GH3
  BHM04_02490 [ATD30108.1]
GH13
  BHM04_07895 [ATD31114.1]
  BHM04_08300 [ATD31182.1]
  BHM04_09390 [ATD32018.1]
  BHM04_10925 [ATD31669.1]
GH32
  BHM04_00020 [ATD29673.1]
GH73
  BHM04_06205 [ATD30804.1]
  BHM04_07525 [ATD31045.1]
  BHM04_01570 [ATD29933.1]
GH170
  BHM04_07970 [ATD31128.1]
GHnc
  BHM04_05305 [ATD30632.1]
  BHM04_06525 [ATD30861.1]
  BHM04_05310 [ATD30633.1]
GT2
  BHM04_10270 [ATD31552.1]
  BHM04_06130 [ATD30790.1]
  BHM04_06160 [ATD31983.1]
  BHM04_05045 [ATD30583.1]
GT4
  BHM04_11845 [ATD31834.1]
  BHM04_06125 [ATD30789.1]
  BHM04_03575 [ATD30313.1]
  BHM04_11860 [ATD31837.1]
  BHM04_06170 [ATD30797.1]
  BHM04_06175 [ATD30798.1]
GT5
  BHM04_05520 [ATD30674.1]
GT28
  BHM04_03780 [ATD30348.1]
  BHM04_06295 [ATD30821.1]
GT35
  BHM04_05515 [ATD30673.1]
GT51
  BHM04_01850 [ATD29986.1]
  BHM04_00670 [ATD29800.1]
GT119
  BHM04_05825 [ATD30730.1]
  BHM04_12235 [ATD31909.1]
CE9
  BHM04_10185 [ATD31536.1]
CBM48+GH13
  BHM04_05540 [ATD30678.1]
  BHM04_05535 [ATD30677.1]
CBM50
  BHM04_03430 [ATD30287.1]
CBM50+CBM50
  BHM04_07015 [ATD30951.1]
CBM50+CBM50+CBM50
  BHM04_11755 [ATD31816.1]
CBM50+CBM50+GHnc
  BHM04_12190 [ATD31900.1]
CBM50+GHnc
  BHM04_12195 [ATD31901.1]